Organism: Caenorhabditis tropicalis. Proteins placed by automatic annotation (unreviewed entries).

Sub-pathway: UMP from uridine
Step 1 of 1: uridine/cytidine kinase (EC 2.7.1.48). Genes: A0A1I7TX90
  cytidine + ATP = CMP + ADP + H(+) [RHEA:24674]
  uridine + ATP = UMP + ADP + H(+) [RHEA:16825]

Pathway: UMP biosynthesis via salvage pathway (pyrimidine metabolism) in Caenorhabditis tropicalis.
